Propanoate degradation in Chlorogloeopsis fritschii PCC 6912

Class: Organic acid metabolism. Proteins placed by automatic annotation (unreviewed entries).

Member: aconitate hydratase (EC 4.2.1.3); 2-methylisocitrate dehydratase (EC 4.2.1.99). Genes: PCC6912_65130 (A0A433MVZ9)
  citrate = D-threo-isocitrate [RHEA:10336]
  (2S,3R)-3-hydroxybutane-1,2,3-tricarboxylate = 2-methyl-cis-aconitate + H2O [RHEA:17941]
